(R)-mevalonate degradation in Listeria aquatica FSL S10-1188

Class: Metabolic intermediate metabolism. Proteins placed by automatic annotation (unreviewed entries).

Sub-pathway: (S)-3-hydroxy-3-methylglutaryl-CoA from (R)-mevalonate
Step 1 of 1: hydroxymethylglutaryl-CoA reductase (EC 1.1.1.88). Genes: MAQA_01812 (W7B2J8)
  (R)-mevalonate + 2 NAD(+) + CoA = (3S)-3-hydroxy-3-methylglutaryl-CoA + 2 NADH + 2 H(+) [RHEA:14833]
